Type IVB secretion/DNA transfer system in Pusillimonas T7-7

Genome GCF_000209655.1 (Betaproteobacteria); 1 of 7 orthologous groups present.

- DotG, Type IVB secretion/DNA transfer system protein DotG/IcmE, contains pentapeptide repeats (COG1357): PT7_RS01720 (WP_013741450.1, 875 aa), PT7_RS01725 (WP_013741451.1, 357 aa), PT7_RS11380 (WP_013743400.1, 315 aa), PT7_RS11385 (WP_013743401.1, 880 aa)
Not found in this genome: DotC (COG6034), DotD (COG6035), DotE (COG6036), DotF (COG6037), DotH (COG6038), DotN (COG6039)
